Organism: Roseisalinus antarcticus. Proteins placed by automatic annotation (unreviewed entries).

Sub-pathway: CoA from (R)-pantothenate
Step 1 of 5: pantothenate kinase (EC 2.7.1.33). Genes: coaX (ROA7023_01660, A0A1Y5SIA3)
  (R)-pantothenate + ATP = (R)-4'-phosphopantothenate + ADP + H(+) [RHEA:16373]
Step 3 of 5: phosphopantothenoylcysteine decarboxylase (EC 4.1.1.36); phosphopantothenate--cysteine ligase (CTP) (EC 6.3.2.5). Genes: coaBC (ROA7023_01473, A0A1Y5SDM5)
  N-[(R)-4-phosphopantothenoyl]-L-cysteine + H(+) = (R)-4'-phosphopantetheine + CO2 [RHEA:16793]
  (R)-4'-phosphopantothenate + L-cysteine + CTP = N-[(R)-4-phosphopantothenoyl]-L-cysteine + CMP + diphosphate + H(+) [RHEA:19397]
Step 4 of 5: pantetheine-phosphate adenylyltransferase (EC 2.7.7.3). Genes: coaD (ROA7023_00303, A0A1Y5RGB7)
  (R)-4'-phosphopantetheine + ATP + H(+) = 3'-dephospho-CoA + diphosphate [RHEA:19801]
Step 5 of 5: dephospho-CoA kinase (EC 2.7.1.24). Genes: coaE (ROA7023_01061, A0A1Y5S614)
  3'-dephospho-CoA + ATP = ADP + CoA + H(+) [RHEA:18245]

Pathway: coenzyme A biosynthesis (cofactor biosynthesis) in Roseisalinus antarcticus.
